Sulfur metabolism in Drosophila hydei

Class: Energy metabolism. Proteins placed by automatic annotation (unreviewed entries).

Other members. Genes: LOC111594900 (A0A6J1LHX2)
